Adenosylcobalamin biosynthesis in Sphingomonas taxi

Class: Cofactor biosynthesis. Proteins placed by automatic annotation (unreviewed entries).

Sub-pathway: cob(II)yrinate a,c-diamide from sirohydrochlorin (anaerobic route)
Step 10 of 10: cobyrinate a,c-diamide synthase (glutamine-hydrolyzing) (EC 6.3.5.11). Genes: cbiA (MC45_16155, A0A097EJA7)
  cob(II)yrinate + 2 L-glutamine + 2 ATP + 2 H2O = cob(II)yrinate a,c diamide + 2 L-glutamate + 2 ADP + 2 phosphate + 2 H(+) [RHEA:26289]

Sub-pathway: adenosylcobalamin from cob(II)yrinate a,c-diamide
Step 2 of 7: corrinoid adenosyltransferase (EC 2.5.1.17). Genes: MC45_17070 (A0A097EJP9)
  2 cob(II)yrinate a,c diamide + reduced [electron-transfer flavoprotein] + 2 ATP = 2 adenosylcob(III)yrinate a,c-diamide + 2 triphosphate + oxidized [electron-transfer flavoprotein] + 3 H(+) [RHEA:11528]
  2 cob(II)alamin + reduced [electron-transfer flavoprotein] + 2 ATP = 2 adenosylcob(III)alamin + 2 triphosphate + oxidized [electron-transfer flavoprotein] + 3 H(+) [RHEA:28671]
Step 2 of 7: corrinoid adenosyltransferase (EC 2.5.1.17). Genes: MC45_13965 (A0A097EIB7)
  2 cob(II)alamin + reduced [electron-transfer flavoprotein] + 2 ATP = 2 adenosylcob(III)alamin + 2 triphosphate + oxidized [electron-transfer flavoprotein] + 3 H(+) [RHEA:28671]
  2 cob(II)yrinate a,c diamide + reduced [electron-transfer flavoprotein] + 2 ATP = 2 adenosylcob(III)yrinate a,c-diamide + 2 triphosphate + oxidized [electron-transfer flavoprotein] + 3 H(+) [RHEA:11528]
Step 5 of 7: adenosylcobinamide-phosphate guanylyltransferase (EC 2.7.7.62); adenosylcobinamide kinase (EC 2.7.1.156). Genes: MC45_17055 (A0A097ELA3)
  adenosylcob(III)inamide phosphate + GTP + H(+) = adenosylcob(III)inamide-GDP + diphosphate [RHEA:22712]
  adenosylcob(III)inamide + ATP = adenosylcob(III)inamide phosphate + ADP + H(+) [RHEA:15769]
  adenosylcob(III)inamide + GTP = adenosylcob(III)inamide phosphate + GDP + H(+) [RHEA:15765]
Step 7 of 7: adenosylcobinamide-GDP ribazoletransferase (EC 2.7.8.26). Genes: cobS (MC45_17105, A0A097EJN5)
  alpha-ribazole + adenosylcob(III)inamide-GDP = adenosylcob(III)alamin + GMP + H(+) [RHEA:16049]
  alpha-ribazole 5'-phosphate + adenosylcob(III)inamide-GDP = adenosylcob(III)alamin 5'-phosphate + GMP + H(+) [RHEA:23560]

Not placed at a step:
Other members. Genes: MC45_16170 (A0A097EJA4), MC45_16175 (A0A097EJA8), cobH (MC45_16190, A0A097EJB1), MC45_16180 (A0A097EJB3), MC45_16160 (A0A097EJB8), MC45_16185 (A0A097EJC2), cobQ (MC45_17095, A0A097EJP5), cobD (MC45_17090, A0A097EL99)
